A KEGG organism pathway
Organism: Bacillus kandeliae (Prokaryotes > Bacteria > Bacilli > Bacillus)
Genes are placed on KEGG's reference pathway by orthology. The organism may not use every step.
Only part of this genome's gene assignments is listed here.

[Genes]
  ligA (WDJ61_02745): DNA ligase (NAD+) [K01972; EC 6.5.1.2]
  polA (WDJ61_13560): DNA polymerase I [K02335; EC 2.7.7.7]
  uvrA (WDJ61_15995): excinuclease ABC subunit A [K03701]
  uvrB (WDJ61_16000): excinuclease ABC subunit B [K03702]
  uvrC (WDJ61_13295): excinuclease ABC subunit C [K03703]
  mfd (WDJ61_00315): transcription-repair coupling factor (superfamily II helicase) [K03723; EC 5.6.2.4]

The pathway described above: Nucleotide excision repair - Bacillus kandeliae
KEGG pathway bkn03420
Class: Genetic Information Processing > Replication and repair
